A KEGG organism pathway
Organism: Pseudodesulfovibrio methanolicus (Prokaryotes > Bacteria > Thermodesulfobacteriota > Pseudodesulfovibrio)
Genes are placed on KEGG's reference pathway by orthology. The organism may not use every step.
Only part of this genome's gene assignments is listed here.

Reaction sequence 1 (genes listed for only part of it)
1) Acetyl-[acyl-carrier protein] + Malonyl-[acyl-carrier protein] => Acetoacetyl-[acp]. Acetyl-[acyl-carrier protein] + Malonyl-[acyl-carrier protein] <=> Acetoacetyl-[acp] + CO2 + Acyl-carrier protein (R04355, EC 2.3.1.179). Catalysed by 3-oxoacyl-[acyl-carrier-protein] synthase II: fabF (V8V93_18900).
2) Acetoacetyl-[acp] <=> (3R)-3-Hydroxybutanoyl-[acyl-carrier protein]. (3R)-3-Hydroxybutanoyl-[acyl-carrier protein] + NADP+ <=> Acetoacetyl-[acp] + NADPH + H+ (R04533, EC 1.1.1.100). Catalysed by 3-oxoacyl-[acyl-carrier protein] reductase: V8V93_13350, fabG (V8V93_18860).
3) (3R)-3-Hydroxybutanoyl-[acyl-carrier protein] <=> But-2-enoyl-[acyl-carrier protein]. (3R)-3-Hydroxybutanoyl-[acyl-carrier protein] <=> But-2-enoyl-[acyl-carrier protein] + H2O (R04428, EC 4.2.1.59). Catalysed by 3-hydroxyacyl-[acyl-carrier-protein] dehydratase: fabZ (V8V93_12955).
4) But-2-enoyl-[acyl-carrier protein] <=> Butyryl-[acp]. Reaction R04429 or R04430.
5) Butyryl-[acp] + Malonyl-[acyl-carrier protein] => 3-Oxohexanoyl-[acp]. Butyryl-[acp] + Malonyl-[acyl-carrier protein] <=> 3-Oxohexanoyl-[acp] + CO2 + Acyl-carrier protein (R04952, EC 2.3.1.179). Catalysed by 3-oxoacyl-[acyl-carrier-protein] synthase II: fabF.
6) 3-Oxohexanoyl-[acp] <=> (3R)-3-Hydroxyhexanoyl-[acyl-carrier protein]. (3R)-3-Hydroxyhexanoyl-[acyl-carrier protein] + NADP+ <=> 3-Oxohexanoyl-[acp] + NADPH + H+ (R04953, EC 1.1.1.100). Catalysed by 3-oxoacyl-[acyl-carrier protein] reductase: V8V93_13350, fabG.
7) (3R)-3-Hydroxyhexanoyl-[acyl-carrier protein] <=> trans-Hex-2-enoyl-[acp]. (3R)-3-Hydroxyhexanoyl-[acyl-carrier protein] <=> trans-Hex-2-enoyl-[acp] + H2O (R04954, EC 4.2.1.59). Catalysed by 3-hydroxyacyl-[acyl-carrier-protein] dehydratase: fabZ.
8) trans-Hex-2-enoyl-[acp] <=> Hexanoyl-[acp]. Reaction R04955 or R04956.
9) Hexanoyl-[acp] + Malonyl-[acyl-carrier protein] => 3-Oxooctanoyl-[acp]. Hexanoyl-[acp] + Malonyl-[acyl-carrier protein] <=> 3-Oxooctanoyl-[acp] + CO2 + Acyl-carrier protein (R04957, EC 2.3.1.179). Catalysed by 3-oxoacyl-[acyl-carrier-protein] synthase II: fabF.
10) 3-Oxooctanoyl-[acp] <=> (3R)-3-Hydroxyoctanoyl-[acyl-carrier protein]. (3R)-3-Hydroxyoctanoyl-[acyl-carrier protein] + NADP+ <=> 3-Oxooctanoyl-[acp] + NADPH + H+ (R04536, EC 1.1.1.100). Catalysed by 3-oxoacyl-[acyl-carrier protein] reductase: V8V93_13350, fabG.
11) (3R)-3-Hydroxyoctanoyl-[acyl-carrier protein] <=> trans-Oct-2-enoyl-[acp]. (3R)-3-Hydroxyoctanoyl-[acyl-carrier protein] <=> trans-Oct-2-enoyl-[acp] + H2O (R04537, EC 4.2.1.59). Catalysed by 3-hydroxyacyl-[acyl-carrier-protein] dehydratase: fabZ.
12) trans-Oct-2-enoyl-[acp] <=> Octanoyl-[acp]. Reaction R04958 or R04959.
13) Octanoyl-[acp] + Malonyl-[acyl-carrier protein] => 3-Oxodecanoyl-[acp]. Octanoyl-[acp] + Malonyl-[acyl-carrier protein] <=> 3-Oxodecanoyl-[acp] + CO2 + Acyl-carrier protein (R04960, EC 2.3.1.179). Catalysed by 3-oxoacyl-[acyl-carrier-protein] synthase II: fabF.
14) 3-Oxodecanoyl-[acp] <=> (3R)-3-Hydroxydecanoyl-[acyl-carrier protein]. (3R)-3-Hydroxydecanoyl-[acyl-carrier protein] + NADP+ <=> 3-Oxodecanoyl-[acp] + NADPH (R04534, EC 1.1.1.100). Catalysed by 3-oxoacyl-[acyl-carrier protein] reductase: V8V93_13350, fabG.
15) (3R)-3-Hydroxydecanoyl-[acyl-carrier protein] <=> trans-Dec-2-enoyl-[acp]. (3R)-3-Hydroxydecanoyl-[acyl-carrier protein] <=> trans-Dec-2-enoyl-[acp] + H2O (R04535, EC 4.2.1.59). Catalysed by 3-hydroxyacyl-[acyl-carrier-protein] dehydratase: fabZ.
16) trans-Dec-2-enoyl-[acp] <=> Decanoyl-[acp]. Reaction R04961 or R04962.
17) Decanoyl-[acp] + Malonyl-[acyl-carrier protein] => 3-Oxododecanoyl-[acp]. Decanoyl-[acp] + Malonyl-[acyl-carrier protein] <=> 3-Oxododecanoyl-[acp] + CO2 + Acyl-carrier protein (R04963, EC 2.3.1.179). Catalysed by 3-oxoacyl-[acyl-carrier-protein] synthase II: fabF.
18) 3-Oxododecanoyl-[acp] <=> (3R)-3-Hydroxydodecanoyl-[acyl-carrier protein]. (3R)-3-Hydroxydodecanoyl-[acyl-carrier protein] + NADP+ <=> 3-Oxododecanoyl-[acp] + NADPH + H+ (R04964, EC 1.1.1.100). Catalysed by 3-oxoacyl-[acyl-carrier protein] reductase: V8V93_13350, fabG.
19) (3R)-3-Hydroxydodecanoyl-[acyl-carrier protein] <=> trans-Dodec-2-enoyl-[acp]. (3R)-3-Hydroxydodecanoyl-[acyl-carrier protein] <=> trans-Dodec-2-enoyl-[acp] + H2O (R04965, EC 4.2.1.59). Catalysed by 3-hydroxyacyl-[acyl-carrier-protein] dehydratase: fabZ.
20) trans-Dodec-2-enoyl-[acp] <=> Dodecanoyl-[acyl-carrier protein]. Reaction R04724 or R04725.
21) Dodecanoyl-[acyl-carrier protein] + Malonyl-[acyl-carrier protein] => 3-Oxotetradecanoyl-[acp]. Dodecanoyl-[acyl-carrier protein] + Malonyl-[acyl-carrier protein] <=> 3-Oxotetradecanoyl-[acp] + CO2 + Acyl-carrier protein (R04726, EC 2.3.1.179). Catalysed by 3-oxoacyl-[acyl-carrier-protein] synthase II: fabF.
22) 3-Oxotetradecanoyl-[acp] <=> (3R)-3-Hydroxytetradecanoyl-[acyl-carrier protein]. (3R)-3-Hydroxytetradecanoyl-[acyl-carrier protein] + NADP+ <=> 3-Oxotetradecanoyl-[acp] + NADPH + H+ (R04566, EC 1.1.1.100). Catalysed by 3-oxoacyl-[acyl-carrier protein] reductase: V8V93_13350, fabG.
23) (3R)-3-Hydroxytetradecanoyl-[acyl-carrier protein] <=> trans-Tetradec-2-enoyl-[acp]. (3R)-3-Hydroxytetradecanoyl-[acyl-carrier protein] <=> trans-Tetradec-2-enoyl-[acp] + H2O (R04568, EC 4.2.1.59). Catalysed by 3-hydroxyacyl-[acyl-carrier-protein] dehydratase: fabZ.
24) trans-Tetradec-2-enoyl-[acp] <=> Tetradecanoyl-[acp]. Reaction R04966 or R04967.
25) Tetradecanoyl-[acp] + Malonyl-[acyl-carrier protein] => 3-Oxohexadecanoyl-[acp]. Tetradecanoyl-[acp] + Malonyl-[acyl-carrier protein] <=> 3-Oxohexadecanoyl-[acp] + CO2 + Acyl-carrier protein (R04968, EC 2.3.1.179). Catalysed by 3-oxoacyl-[acyl-carrier-protein] synthase II: fabF.
26) 3-Oxohexadecanoyl-[acp] <=> (3R)-3-Hydroxypalmitoyl-[acyl-carrier protein]. (3R)-3-Hydroxypalmitoyl-[acyl-carrier protein] + NADP+ <=> 3-Oxohexadecanoyl-[acp] + NADPH + H+ (R04543, EC 1.1.1.100). Catalysed by 3-oxoacyl-[acyl-carrier protein] reductase: V8V93_13350, fabG.
27) (3R)-3-Hydroxypalmitoyl-[acyl-carrier protein] <=> trans-Hexadec-2-enoyl-[acp]. (3R)-3-Hydroxypalmitoyl-[acyl-carrier protein] <=> trans-Hexadec-2-enoyl-[acp] + H2O (R04544, EC 4.2.1.59). Catalysed by 3-hydroxyacyl-[acyl-carrier-protein] dehydratase: fabZ.
28) trans-Hexadec-2-enoyl-[acp] <=> Hexadecanoyl-[acp]. Reaction R04969 or R04970.

Further reactions
Acyl-[acyl-carrier protein] + Malonyl-[acyl-carrier protein] => 3-Oxoacyl-[acyl-carrier protein]. Acyl-[acyl-carrier protein] + Malonyl-[acyl-carrier protein] <=> 3-Oxoacyl-[acyl-carrier protein] + CO2 + Acyl-carrier protein (R02768, EC 2.3.1.179). Catalysed by 3-oxoacyl-[acyl-carrier-protein] synthase II: fabF.
3-Oxoacyl-[acyl-carrier protein] <=> (3R)-3-Hydroxyacyl-[acyl-carrier protein]. (3R)-3-Hydroxyacyl-[acyl-carrier protein] + NADP+ <=> 3-Oxoacyl-[acyl-carrier protein] + NADPH + H+ (R02767, EC 1.1.1.100). Catalysed by 3-oxoacyl-[acyl-carrier protein] reductase: V8V93_13350, fabG.
(3R)-3-Hydroxyacyl-[acyl-carrier protein] <=> trans-2,3-Dehydroacyl-[acyl-carrier protein]. (3R)-3-Hydroxyacyl-[acyl-carrier protein] <=> trans-2,3-Dehydroacyl-[acyl-carrier protein] + H2O (R10208, EC 4.2.1.59). Catalysed by 3-hydroxyacyl-[acyl-carrier-protein] dehydratase: fabZ.
Hexadecanoyl-[acp] + Malonyl-[acyl-carrier protein] => 3-Oxostearoyl-[acp]. Hexadecanoyl-[acp] + Malonyl-[acyl-carrier protein] <=> 3-Oxostearoyl-[acp] + Acyl-carrier protein + CO2 (R07762, EC 2.3.1.179). Catalysed by 3-oxoacyl-[acyl-carrier-protein] synthase II: fabF.
3-Oxostearoyl-[acp] <=> (3R)-3-Hydroxyoctadecanoyl-[acyl-carrier protein]. 3-Oxostearoyl-[acp] + NADPH + H+ <=> (3R)-3-Hydroxyoctadecanoyl-[acyl-carrier protein] + NADP+ (R07763, EC 1.1.1.100). Catalysed by 3-oxoacyl-[acyl-carrier protein] reductase: V8V93_13350, fabG.
(3R)-3-Hydroxyoctadecanoyl-[acyl-carrier protein] <=> (2E)-Octadecenoyl-[acp]. (3R)-3-Hydroxyoctadecanoyl-[acyl-carrier protein] <=> (2E)-Octadecenoyl-[acp] + H2O (R07764, EC 2.3.1.-, 4.2.1.-). Catalysed by 3-hydroxyacyl-[acyl-carrier-protein] dehydratase: fabZ.

Name of this pathway: Fatty acid biosynthesis - Pseudodesulfovibrio methanolicus
KEGG pathway pmen00061
Class: Metabolism > Lipid metabolism

Modules complete in this genome
Fatty acid biosynthesis, elongation (M00083)
